Organism: Prauserella marina DSM 45268, genome GCF_002240355.1 (Actinomycetota); 9 of 10 orthologous groups of one pathway present.

- PyrB, Asparta (COG0540; Hte carbamoyltransferase, catalytic subunit): BAY61_RS20085 (WP_091808082.1, 321 aa)
- AllB, Dihydroorotase (COG0044; EC 3.5.2.3): BAY61_RS06905 (WP_245866168.1, 427 aa), BAY61_RS09510 (WP_091798536.1, 463 aa), BAY61_RS09820 (WP_091795378.1, 486 aa), BAY61_RS20080 (WP_091808084.1, 432 aa)
  (S)-dihydroorotate + H2O = N-carbamoyl-L-aspartate + H(+)
- PyrD, Dihydroorotate dehydrogenase (COG0167; EC 1.3.5.2): BAY61_RS10660 (WP_091798639.1, 354 aa)
  (S)-dihydroorotate + a quinone = orotate + a quinol
- PyrE, Orotate phosphoribosyltransferase (COG0461; EC 2.4.2.10): BAY61_RS31045 (WP_091805955.1, 193 aa)
  orotidine 5'-phosphate + diphosphate = orotate + 5-phospho-alpha-D-ribose 1-diphosphate
- PyrF, Orotidine-5'-phosphate decarboxylase (COG0284; EC 4.1.1.23): BAY61_RS20060 (WP_091808091.1, 276 aa)
  orotidine 5'-phosphate + H(+) = UMP + CO2
- Adk, Adenylate kinase (COG0563; EC 2.7.4.3): BAY61_RS02875 (WP_091802180.1, 184 aa)
  AMP + ATP = 2 ADP
- PyrH, Uridylate kinase (COG0528; EC 2.7.4.22): BAY61_RS07100 (WP_091800090.1, 249 aa)
  UMP + ATP = UDP + ADP
- Ndk, Nucleoside diphosphate kinase (COG0105; EC 2.7.4.6): BAY61_RS08865 (WP_091794883.1, 136 aa)
  (1) a ribonucleoside 5'-diphosphate + ATP = a ribonucleoside 5'-triphosphate + ADP. (2) a 2'-deoxyribonucleoside 5'-diphosphate + ATP = a 2'-deoxyribonucleoside 5'-triphosphate + ADP
- PyrG, CTP synthase (UTP-ammonia lyase) (COG0504; EC 6.3.4.2): BAY61_RS21320 (WP_091810215.1, 566 aa)
  UTP + L-glutamine + ATP + H2O = CTP + L-glutamate + ADP + phosphate + 2 H(+)
Not found in this genome: PyrC (COG0418)

Pathway or system: Pyrimidine biosynthesis.
